Organism: Methanobrevibacter ruminantium M1. Proteins placed by automatic annotation (unreviewed entries).

Member: 7-carboxy-7-deazaguanine synthase (EC 4.3.99.3). Genes: queE (mru_0439, D3E0P4)
  6-carboxy-5,6,7,8-tetrahydropterin + H(+) = 7-carboxy-7-carbaguanine + NH4(+) [RHEA:27974]

Pathway: 7-cyano-7-deazaguanine biosynthesis (purine metabolism) in Methanobrevibacter ruminantium M1.
